Organism: Ferrimonas aestuarii. Proteins placed by automatic annotation (unreviewed entries).

Other members. Genes: nirB (FCL42_17400, A0A4V5NXN0)

Pathway: nitrate reduction (assimilation) (nitrogen metabolism) in Ferrimonas aestuarii.
